Organism: Solanum lycopersicum
Source: MapMan bin assignment (PLAZA 5.0)

Genes assigned to this bin (1):
- LOC101267059 (eukaryotic translation initiation factor 3 subunit B)

MapMan bin: Protein biosynthesis > translation initiation > Pre-Initiation Complex (PIC) module > eIF3 mRNA-to-PIC binding complex > component eIF3b
Identifier: 17.4.1.3.2
Parent bin: Protein biosynthesis > translation initiation > Pre-Initiation Complex (PIC) module > eIF3 mRNA-to-PIC binding complex
